MapMan bin: Amino acid metabolism > amino acid degradation > arginine > urease accessory protein activities > urease accessory protein (ureG)
Species: Cucumis sativus
Database: MapMan bin assignment (MapMan store resource 536)
Identifier: 4.6.1.3.3
Parent bin: Amino acid metabolism > amino acid degradation > arginine > urease accessory protein activities

Genes assigned to this bin (1):
- csav3_1g032590
